Synaptic vesicle pathway
Danio rerio pathway, WikiPathways WP2267
This pathway was inferred from Homo sapiens pathway WP2267.gpml (WP2267_r139948) with a 88.0% conversion rate.
Classified as: neuron; synaptic vesicle cycle pathway

Pathway depicting synaptic transmission of neurotransmitters from the presynaptic nerve terminal to the synaptic cleft upon depolarization. Synaptotagmin mediated transport along the nerve cell cytoskeleton indicates the initial step of this process. Originally created by Joanna S. Fong and Nathan Salomonis in the Bruce Conklin laboratory 5/12/2000 for use in GenMAPP. Genes associated with neurotransmitter reuptake from the synaptic left were obtained from the Gene Ontology term GO:0001504. For additional information see Wikipedia.

Proteins on this pathway have targeted assays available via the CPTAC Assay Portal.

Steps of the pathway (the order is not curated; it follows the arrows of the diagram):
1. Neurotransmitter -- atp1a2a
2. Glutamate -- (slc1a3a, cln8, slc25a4)
3. Dopamine -- (oatx, park7)
4. L-Glutamine -- SLC38A1
5. Serotonin -- slc6a4a
6. (SYN1, syn2a, SYN3) leads to Synapsin P+
7. ATP leads to ADP
8. stxbp1b leads to (stx1b, stx2a, stx1a, STX3 (stx3a))
9. nucleus leads to nucleus (dashed line)
10. rab3ab -- rims1a
11. Presynaptic membrane -- Fusion
12. Ca²⁺ leads to Ca²⁺

Also drawn, without a connecting line: (slc32a1, slc17a8, slc17a7b, slc17a6a, SLC18A1, slc18a2, slc18a3b); (CR769778.1 (LOC110437876), UNC13B (unc13bb), unc13a); slc32a1; VAMP2; syt1a; napab; nsfa; dnm1b [nucleus]; dnm2a [nucleus]; cacna1ab; dnm1l; DNM3; cacna1bb

Gene products (48): syn1, rab3ab, syn2a, syn3, syt1a, vamp2, stx1b, stx2a, stx1a, stx3a, snap25b, rims1a, stxbp1b, LOC110437876, unc13bb, unc13a, cplx3a, cplx2b, cplx2a, napab, nsfa, cacna1ab, cacna1bb, sypa, dnm1b, dnm1l, dnm2a, clta, cltcb, cltcl1, ap2s1, ap2a1, ap2b1, ap2m1a, slc32a1, slc17a8, slc17a7b, slc17a6a, slc18a1, slc18a2, slc18a3b, oatx, park7, slc1a3a, cln8, slc6a4a, slc25a4, atp1a2a

Small molecules: L-Glutamine (HMDB0000641), Dopamine (HMDB0000073), ATP (CHEBI:15422), Ca²⁺ (CHEBI:29108), ADP (CHEBI:16761), Serotonin (HMDB0000259), Glutamate (CHEBI:29987)

Diagram labels: Anterograde transport from the trans-Golgi network; Endocytosis; Neurotransmitter uptake; NSF attachment proteins; Vesicle release; Priming; Pore formation; Docking; Active zone T-SNARES; Synaptic cleft; (upon depolarization)